Clusters of the STRING functional association network
Organism: Cajanus cajan

RNA-mediated gene silencing, and siRNA processing: KK1_043924, KK1_041629, KK1_040850, KK1_039930, KK1_038209, KK1_037601, KK1_035132, KK1_034298, KK1_033855, KK1_033828, KK1_032856, KK1_032158, KK1_032159, KK1_029237, KK1_029258, KK1_028600, KK1_028230, KK1_028233, KK1_027073, KK1_026084, KK1_026087, KK1_026085, KK1_025473, KK1_025078, KK1_001663, KK1_001857, KK1_002071, KK1_002518, KK1_004564, KK1_014315, KK1_015148, KK1_016195, KK1_017177, KK1_017575, KK1_018530, KK1_019698, KK1_012927, KK1_013218, KK1_013569, KK1_013570, KK1_022264, KK1_022253, KK1_010012, KK1_010129, KK1_011299, KK1_005885, KK1_005833, KK1_006056, KK1_006175, KK1_007668, KK1_019951
PAZ domain, and siRNA processing: KK1_043924, KK1_040850, KK1_039930, KK1_038209, KK1_037601, KK1_033855, KK1_033828, KK1_032856, KK1_032158, KK1_032159, KK1_029237, KK1_029258, KK1_028600, KK1_027073, KK1_026084, KK1_026087, KK1_026085, KK1_025473, KK1_001663, KK1_004564, KK1_014315, KK1_015148, KK1_016195, KK1_017177, KK1_018530, KK1_019698, KK1_012927, KK1_013218, KK1_022264, KK1_022253, KK1_010012, KK1_010129, KK1_011299, KK1_005885, KK1_005833, KK1_006056, KK1_006175, KK1_007668
PAZ domain, and Ribonuclease III activity: KK1_043924, KK1_040850, KK1_039930, KK1_037601, KK1_033855, KK1_032856, KK1_032158, KK1_032159, KK1_029237, KK1_029258, KK1_028600, KK1_027073, KK1_026084, KK1_026087, KK1_026085, KK1_004564, KK1_014315, KK1_016195, KK1_017177, KK1_018530, KK1_019698, KK1_012927, KK1_013218, KK1_022264, KK1_022253, KK1_010012, KK1_010129, KK1_011299, KK1_005885, KK1_005833, KK1_006056, KK1_006175, KK1_007668
PAZ domain, and siRNA processing: KK1_043924, KK1_040850, KK1_039930, KK1_037601, KK1_033855, KK1_032856, KK1_032159, KK1_029237, KK1_029258, KK1_028600, KK1_027073, KK1_026084, KK1_026087, KK1_026085, KK1_004564, KK1_016195, KK1_017177, KK1_018530, KK1_019698, KK1_022264, KK1_022253, KK1_010129, KK1_011299, KK1_005885, KK1_005833, KK1_006175, KK1_007668
PAZ domain, and Ribonuclease III activity: KK1_040850, KK1_037601, KK1_033855, KK1_032856, KK1_032159, KK1_029237, KK1_029258, KK1_028600, KK1_026087, KK1_026085, KK1_016195, KK1_017177, KK1_018530, KK1_019698, KK1_022264, KK1_022253, KK1_011299, KK1_005885, KK1_005833
Mixed, incl. Piwi domain, and RNA polymerase Rpb1, domain 1: KK1_032856, KK1_032159, KK1_029237, KK1_029258, KK1_022264, KK1_005885, KK1_005833
Mixed, incl. RNAi-mediated antiviral immune response, and Vegetative phase change: KK1_040850, KK1_028600, KK1_017177, KK1_018530, KK1_019698, KK1_011299
Translin family, and Mid domain of argonaute: KK1_043924, KK1_027073, KK1_026084, KK1_010129, KK1_006175, KK1_007668
Mixed, incl. RNA-directed RNA polymerase, and siRNA-mediated gene silencing: KK1_041629, KK1_035132, KK1_034298, KK1_028230, KK1_028233, KK1_025078, KK1_001857, KK1_002071, KK1_002518, KK1_017575, KK1_013569, KK1_013570, KK1_019951
siRNA-mediated gene silencing, and RNA-directed RNA polymerase: KK1_034298, KK1_028233, KK1_002518, KK1_013569, KK1_013570
DDX18/Has1, DEAD-box helicase domain, and RNA-directed RNA polymerase: KK1_041629, KK1_028230, KK1_025078, KK1_001857, KK1_002071
Pre-transcriptional gene silencing by RNA, and RDM1 superfamily: KK1_036957, KK1_036938, KK1_030632, KK1_030314, KK1_028188, KK1_026603, KK1_025297, KK1_025478, KK1_019595, KK1_012439, KK1_013058, KK1_013378, KK1_022675, KK1_022679, KK1_009472, KK1_011227
Pre-transcriptional gene silencing by RNA, and RDM1 superfamily: KK1_036957, KK1_036938, KK1_030314, KK1_025297, KK1_025478, KK1_019595, KK1_012439, KK1_022675, KK1_022679, KK1_009472, KK1_011227
RDM1 superfamily, and SNF2 domain-containing protein CLSY/DRD1: KK1_030314, KK1_025478, KK1_019595, KK1_022675, KK1_022679, KK1_011227
HIT-like domain, and Transcriptional Coactivator p15 (PC4): KK1_040554, KK1_039963, KK1_039961, KK1_039962, KK1_037865, KK1_030919, KK1_030148, KK1_030149, KK1_001581, KK1_002259, KK1_018627, KK1_018604, KK1_011757, KK1_013485, KK1_011225, KK1_008228, KK1_049848
Mixed, incl. Histidine triad (HIT) protein, and COMM domain: KK1_040554, KK1_037865, KK1_030148, KK1_030149, KK1_001581, KK1_002259, KK1_018627, KK1_018604, KK1_011757, KK1_013485, KK1_049848
Mixed, incl. Histidine triad (HIT) protein, and Surfactant metabolism: KK1_030149, KK1_001581, KK1_002259, KK1_011757, KK1_013485, KK1_049848
Transcriptional Coactivator p15 (PC4), and bis(5-adenosyl)-triphosphatase activity: KK1_039963, KK1_039962, KK1_030919, KK1_011225, KK1_008228
Mixed, incl. DNA2/NAM7-like helicase, and DDT domain: KK1_044992, KK1_042028, KK1_039413, KK1_030399, KK1_029985, KK1_028052, KK1_027426, KK1_026352, KK1_000031, KK1_023719, KK1_012272, KK1_013668, KK1_022103, KK1_022265, KK1_009206, KK1_009404, KK1_007181, KK1_020251
DDT domain, and Associated with SET domains: KK1_044992, KK1_026352, KK1_022265, KK1_009206, KK1_007181
Mixed, incl. AAA domain, and Root UVB sensitive family: KK1_029985, KK1_028052, KK1_012272, KK1_022103, KK1_009404
Mixed, incl. Bromodomain, and FHY3/FAR1 family: KK1_046815, KK1_042984, KK1_037493, KK1_036195, KK1_034870, KK1_030435, KK1_030166, KK1_027563, KK1_025591, KK1_024514, KK1_013866, KK1_015319, KK1_019155, KK1_022638, KK1_008643, KK1_006222, KK1_048757, KK1_050351
Bromodomain, and FHY3/FAR1 family: KK1_046815, KK1_042984, KK1_037493, KK1_036195, KK1_030435, KK1_030166, KK1_027563, KK1_025591, KK1_024514, KK1_019155, KK1_022638, KK1_008643, KK1_048757
Mixed, incl. Bromodomain, and COMM domain-containing protein 9: KK1_046815, KK1_042984, KK1_037493, KK1_036195, KK1_030166, KK1_027563, KK1_022638, KK1_048757
Mixed, incl. G-protein beta WD-40 repeat, and Phenazine biosynthesis-like protein: KK1_045659, KK1_044638, KK1_041748, KK1_041280, KK1_040496, KK1_040052, KK1_039921, KK1_039201, KK1_039202, KK1_039127, KK1_038236, KK1_037129, KK1_036478, KK1_036479, KK1_036279, KK1_035737, KK1_035237, KK1_034971, KK1_034712, KK1_033638, KK1_032054, KK1_031359, KK1_030892, KK1_029323, KK1_028055, KK1_027070, KK1_026024, KK1_025230, KK1_000416, KK1_001791, KK1_001790, KK1_001893, KK1_003551, KK1_003843, KK1_003970, KK1_015615, KK1_018891, KK1_011379, KK1_011572, KK1_012299, KK1_012305, KK1_012521, KK1_012986, KK1_023925, KK1_024191, KK1_021718, KK1_022680, KK1_009414, KK1_009991, KK1_011038, KK1_011346, KK1_011345, KK1_005377, KK1_005491, KK1_005791, KK1_050193
G-protein beta WD-40 repeat, and Ski complex: KK1_045659, KK1_044638, KK1_041748, KK1_041280, KK1_040496, KK1_040052, KK1_039921, KK1_039201, KK1_039202, KK1_039127, KK1_038236, KK1_037129, KK1_036478, KK1_036479, KK1_036279, KK1_035737, KK1_035237, KK1_034971, KK1_034712, KK1_033638, KK1_031359, KK1_030892, KK1_029323, KK1_028055, KK1_026024, KK1_025230, KK1_000416, KK1_001893, KK1_003551, KK1_003843, KK1_003970, KK1_015615, KK1_018891, KK1_011379, KK1_011572, KK1_012299, KK1_012305, KK1_012521, KK1_012986, KK1_023925, KK1_024191, KK1_021718, KK1_022680, KK1_009414, KK1_009991, KK1_011038, KK1_005377, KK1_005491, KK1_005791
Mixed, incl. Protein JINGUBANG-like, and WD repeat-containing protein WDR44/Dgr2: KK1_045659, KK1_044638, KK1_041748, KK1_040496, KK1_040052, KK1_039921, KK1_039201, KK1_039202, KK1_039127, KK1_038236, KK1_037129, KK1_035237, KK1_034971, KK1_034712, KK1_031359, KK1_030892, KK1_029323, KK1_028055, KK1_026024, KK1_025230, KK1_000416, KK1_001893, KK1_003551, KK1_003843, KK1_003970, KK1_015615, KK1_018891, KK1_011379, KK1_011572, KK1_012299, KK1_012305, KK1_012521, KK1_012986, KK1_023925, KK1_024191, KK1_021718, KK1_009414, KK1_009991, KK1_005491, KK1_005791
Mixed, incl. Protein JINGUBANG-like, and WD repeat-containing protein WDR44/Dgr2: KK1_045659, KK1_044638, KK1_041748, KK1_040496, KK1_040052, KK1_039921, KK1_039201, KK1_039202, KK1_039127, KK1_035237, KK1_034971, KK1_034712, KK1_031359, KK1_030892, KK1_029323, KK1_028055, KK1_025230, KK1_000416, KK1_001893, KK1_003843, KK1_003970, KK1_015615, KK1_018891, KK1_011379, KK1_011572, KK1_012299, KK1_012305, KK1_012521, KK1_012986, KK1_023925, KK1_024191, KK1_009414, KK1_009991, KK1_005491, KK1_005791
Mixed, incl. Protein JINGUBANG-like, and Response to silver ion: KK1_044638, KK1_040052, KK1_039921, KK1_039201, KK1_039202, KK1_039127, KK1_035237, KK1_034971, KK1_034712, KK1_031359, KK1_029323, KK1_028055, KK1_001893, KK1_003970, KK1_018891, KK1_011379, KK1_011572, KK1_012521, KK1_012986, KK1_023925, KK1_024191, KK1_009414, KK1_009991, KK1_005491
Mixed, incl. Protein JINGUBANG-like, and Response to silver ion: KK1_039201, KK1_039202, KK1_039127, KK1_035237, KK1_034971, KK1_034712, KK1_031359, KK1_029323, KK1_028055, KK1_001893, KK1_003970, KK1_018891, KK1_011572, KK1_012521, KK1_012986, KK1_023925, KK1_024191, KK1_009991, KK1_005491
Mixed, incl. Transcriptional corepressor LEUNIG-like, and Protein JINGUBANG-like: KK1_039201, KK1_035237, KK1_034712, KK1_031359, KK1_029323, KK1_028055, KK1_001893, KK1_003970, KK1_018891, KK1_011572, KK1_012521, KK1_005491
Mixed, incl. Transcriptional corepressor LEUNIG-like, and WD repeat-containing protein 86-like: KK1_035237, KK1_031359, KK1_028055, KK1_018891, KK1_005491
Regulation of wax biosynthetic process, and Protein JINGUBANG-like: KK1_045659, KK1_041748, KK1_000416, KK1_003843, KK1_015615
Mixed, incl. Response to cisplatin, and HIT zinc finger: KK1_041280, KK1_036478, KK1_036479, KK1_035737, KK1_033638
Mixed, incl. Phenazine biosynthesis-like protein, and TGF-beta receptor signaling activates SMADs: KK1_032054, KK1_027070, KK1_001791, KK1_001790, KK1_011346, KK1_011345, KK1_050193
Mixed, incl. SAGA-type complex, and Aluminum-activated malate transporter: KK1_043634, KK1_043704, KK1_041160, KK1_041170, KK1_009221, KK1_039320, KK1_038503, KK1_037437, KK1_036400, KK1_035356, KK1_034327, KK1_034355, KK1_032687, KK1_030750, KK1_030812, KK1_028998, KK1_027765, KK1_025489, KK1_024873, KK1_024635, KK1_024500, KK1_024366, KK1_000985, KK1_002851, KK1_003583, KK1_023145, KK1_017195, KK1_017474, KK1_018221, KK1_012644, KK1_021496, KK1_021896, KK1_022308, KK1_022310, KK1_010105, KK1_011035, KK1_005339, KK1_005357, KK1_006752, KK1_006890, KK1_007106, KK1_007097, KK1_007505, KK1_008016, KK1_008208, KK1_019889, KK1_019991
Mixed, incl. SAGA-type complex, and Aluminum-activated malate transporter: KK1_043634, KK1_041160, KK1_041170, KK1_009221, KK1_039320, KK1_038503, KK1_037437, KK1_036400, KK1_035356, KK1_034327, KK1_034355, KK1_032687, KK1_030750, KK1_030812, KK1_027765, KK1_025489, KK1_024873, KK1_024635, KK1_000985, KK1_002851, KK1_003583, KK1_017195, KK1_017474, KK1_018221, KK1_012644, KK1_021496, KK1_021896, KK1_022308, KK1_022310, KK1_005339, KK1_006890, KK1_007106, KK1_007505, KK1_008016, KK1_008208
Mixed, incl. SAGA-type complex, and Aluminum-activated malate transporter: KK1_043634, KK1_041160, KK1_041170, KK1_039320, KK1_038503, KK1_037437, KK1_034327, KK1_034355, KK1_032687, KK1_030750, KK1_030812, KK1_027765, KK1_025489, KK1_024873, KK1_000985, KK1_002851, KK1_003583, KK1_017195, KK1_017474, KK1_018221, KK1_012644, KK1_021496, KK1_021896, KK1_022308, KK1_022310, KK1_005339, KK1_007106, KK1_007505, KK1_008016, KK1_008208
Mixed, incl. SAGA-type complex, and Aluminum-activated malate transporter: KK1_041160, KK1_041170, KK1_039320, KK1_038503, KK1_037437, KK1_034327, KK1_034355, KK1_032687, KK1_030812, KK1_027765, KK1_000985, KK1_002851, KK1_003583, KK1_017195, KK1_017474, KK1_018221, KK1_012644, KK1_021496, KK1_021896, KK1_022308, KK1_022310, KK1_005339, KK1_007106, KK1_008016, KK1_008208
Mixed, incl. SAGA-type complex, and Positive regulation of protein acetylation: KK1_039320, KK1_038503, KK1_037437, KK1_034327, KK1_034355, KK1_032687, KK1_030812, KK1_000985, KK1_002851, KK1_003583, KK1_017195, KK1_018221, KK1_012644, KK1_021496, KK1_021896, KK1_022308, KK1_022310, KK1_005339, KK1_008016, KK1_008208
